Regulon: Manes.14G104200 targets
Species: Manihot esculenta
Database: PlantRegMap
Method: promoter motif matches that lie in conserved elements or pass the FunTFBS conservation filter

Targets with a functional binding site (FunTFBS) (10):
Manes.01G178000, Manes.01G178800, Manes.02G158400, Manes.05G016200, Manes.07G055600, Manes.09G046800, Manes.15G057300, Manes.16G092000, Manes.17G007400, Manes.17G042000

Targets with a motif in a conserved element (30):
Manes.01G092800, Manes.01G148000, Manes.01G148100, Manes.02G146000, Manes.02G177700, Manes.03G110200, Manes.03G152900, Manes.03G160300, Manes.04G060100, Manes.04G134500, Manes.05G101800, Manes.05G202000, Manes.06G131500, Manes.08G152200, Manes.10G069000, Manes.12G087400, Manes.12G103700, Manes.13G012800, Manes.13G030000, Manes.13G123300, Manes.15G040400, Manes.16G020400, Manes.16G085800, Manes.16G118300, Manes.17G059300,
Manes.17G060500, Manes.17G069600, Manes.S023100, Manes.S044000, Manes.S070600
